Glycolysis/gluconeogenesis in Meiothermus silvanus DSM 9946
Subsystem of AGORA2 Meiothermus silvanus DSM 9946, a genome-scale metabolic model of Meiothermus silvanus DSM 9946, version 2.01. It holds 27 reactions and 31 genes.
Reactions are grouped by the subsystem they have in other AGORA2 strains.

reaction | equation | compartment | EC | gene rule | PMID
alcohol dehydrogenase (ethanol) | Ethanol + NAD+ <=> Acetaldehyde + H+ + NADH | cytoplasm | 1.1.1.1, 1.1.1.71 | MESIL_RS00780 or MESIL_RS00595 or MESIL_RS14440 | -
Aldehyde Dehydrogenase (Acetaldehyde, NAD) | Acetaldehyde + H2O + NAD+ => Acetate + 2 H+ + NADH | cytoplasm | 1.2.1.3, 1.2.1.5 | MESIL_RS16610 | -
Acetyl Coenzyme A Synthetase | Acetate + ATP + CoA => Acetyl-CoA + AMP + Diphosphate | cytoplasm | 6.2.1.1 | MESIL_RS07980 or MESIL_RS07985 | -
pyruvate dehydrogenase (dihydrolipoamide) reversible | S-Acetyldihydrolipoamide + CoA <=> Acetyl-CoA + dihydrolipoamide | cytoplasm | 2.3.1.12 | MESIL_RS15680 | -
pyruvate dehydrogenase (dihydrolipoamide dehydrogenase) | dihydrolipoamide + NAD+ => H+ + lipoamide + NADH | cytoplasm | 1.8.1.4 | MESIL_RS05730 or MESIL_RS09775 | -
Enolase | D-Glycerate 2-phosphate <=> H2O + Phosphoenolpyruvate | cytoplasm | 4.2.1.11 | MESIL_RS00015 | -
Pyruvate Kinase | ADP + H+ + Phosphoenolpyruvate => ATP + Pyruvate | cytoplasm | 2.7.1.40 | MESIL_RS00020 | -
phosphoenolpyruvate synthase | ATP + H2O + Pyruvate => AMP + 2 H+ + Phosphoenolpyruvate + phosphate | cytoplasm | 2.7.9.2 | MESIL_RS05050 | -
aldose 1-epimerase (glucose), reversible | beta D-glucose <=> D-glucose | cytoplasm | 5.1.3.3 | MESIL_RS03540 | -
Hexokinase (D-Glucose:ATP) | ATP + D-glucose => ADP + D-Glucose 6-phosphate + H+ | cytoplasm | 2.7.1.1, 2.7.1.2 | - | -
alpha-D-Glucose 6-phosphate ketol-isomerase | D-Glucose 6-phosphate <=> beta-D-glucose 6-phosphate | cytoplasm | 5.3.1.9 | MESIL_RS03090 | -
beta-D-Glucose 6-phosphate ketol-isomerase | beta-D-glucose 6-phosphate <=> D-Fructose 6-phosphate | cytoplasm | 5.3.1.9 | MESIL_RS03090 | -
Phosphofructokinase | ATP + D-Fructose 6-phosphate => ADP + D-Fructose 1,6-bisphosphate + H+ | cytoplasm | 2.7.1.11 | MESIL_RS00860 or MESIL_RS15615 | -
Fructose-Bisphosphate Aldolase | D-Fructose 1,6-bisphosphate <=> Dihydroxyacetone phosphate + Glyceraldehyde 3-phosphate | cytoplasm | 4.1.2.13 | MESIL_RS03870 or MESIL_RS16365 | -
Triose-Phosphate Isomerase | Dihydroxyacetone phosphate <=> Glyceraldehyde 3-phosphate | cytoplasm | 5.3.1.1 | MESIL_RS10365 | -
Glyceraldehyde-3-Phosphate Dehydrogenase | Glyceraldehyde 3-phosphate + NAD+ + phosphate <=> 3-Phospho-D-glyceroyl phosphate + H+ + NADH | cytoplasm | 1.2.1.12, 1.2.1.59 | MESIL_RS10355 | -
Acylphosphatase | 3-Phospho-D-glyceroyl phosphate + H2O => 3-Phospho-D-glycerate + H+ + phosphate | cytoplasm | 3.6.1.7 | MESIL_RS11355 | -
Phosphoglycerate Kinase | 3-Phospho-D-glycerate + ATP <=> 3-Phospho-D-glyceroyl phosphate + ADP | cytoplasm | 2.7.2.3 | MESIL_RS06805 or MESIL_RS10360 | -
Phosphoglycerate Mutase | D-Glycerate 2-phosphate <=> 3-Phospho-D-glycerate | cytoplasm | 5.4.2.1, 5.4.2.11, 5.4.2.12 | MESIL_RS17110 or MESIL_RS00410 | -
Fructose-Bisphosphatase | D-Fructose 1,6-bisphosphate + H2O => D-Fructose 6-phosphate + phosphate | cytoplasm | 3.1.3.11 | MESIL_RS16395 or MESIL_RS10885 | -
Glucose-6-Phosphate Isomerase | D-Glucose 6-phosphate <=> D-Fructose 6-phosphate | cytoplasm | 5.3.1.9 | MESIL_RS03090 | -
phosphoglucomutase | beta D-Glucose 1-phosphate <=> beta-D-glucose 6-phosphate | cytoplasm | 5.4.2.2 | MESIL_RS00915 | -
Phosphoglucomutase | D-Glucose 1-phosphate <=> D-Glucose 6-phosphate | cytoplasm | 5.4.2.2, 5.4.2.5, 5.4.2.8 | MESIL_RS01470 | -
glucose-1-phosphate adenylyltransferase | ATP + D-Glucose 1-phosphate + H+ => ADP alpha-D-glucoside(2-) + Diphosphate | cytoplasm | 2.7.7.27 | MESIL_RS04105 and unknown gene | -
Phosphoenolpyruvate Carboxykinase (GTP) | GTP + Oxaloacetate => CO2 + GDP + Phosphoenolpyruvate | cytoplasm | 4.1.1.32 | MESIL_RS03110 | -
Phosphofructokinase | ATP + D-Tagatose 6-phosphate => ADP + H+ + D-Tagatose 1,6-biphosphate | cytoplasm | 2.7.1.11 | MESIL_RS15615 or MESIL_RS00860 | -
D-Glyceraldehyde:NAD+ Oxidoreductase Ec:1.2.1.3 | D-Glyceraldehyde + H2O + NAD+ <=> D-glycerate + 2 H+ + NADH | cytoplasm | 1.2.1.3 | MESIL_RS16610 | -